# Protein homeostasis > ubiquitin-proteasome system > ubiquitin-fold protein conjugation > ubiquitin conjugation (ubiquitylation) > ubiquitin-ligase E3 activities > RING-domain E3 ligase activities > E3 ubiquitin ligase (DA2)

Organism: Triticum turgidum
Source: MapMan bin assignment (PLAZA 5.0)

Genes assigned to this bin (5):
TRITD6Av1G091060, TRITD6Bv1G096950, TRITD7Av1G261430, TRITD7Bv1G002890, TRITD7Bv1G211620

Identifier: 19.2.2.1.4.3.6
Parent bin: Protein homeostasis > ubiquitin-proteasome system > ubiquitin-fold protein conjugation > ubiquitin conjugation (ubiquitylation) > ubiquitin-ligase E3 activities > RING-domain E3 ligase activities
